Galactose metabolism in Methylobacterium extorquens (strain ATCC 14718 / DSM 1338 / AM1)
Subsystem of Path2Models BMID000000140508, a genome-scale metabolic model of Methylobacterium extorquens (strain ATCC 14718 / DSM 1338 / AM1). It holds 8 reactions and 16 genes.
The model assigns no subsystems; reactions are grouped by the KEGG pathway of their KEGG reaction, so a group may be only a fragment of its pathway. Arrows are two-way because the pipeline did not curate directions.

1. alpha-D-Glucose 1-phosphate 1,6-phosphomutase, EC 5.4.2.10, 5.4.2.2, 5.4.2.5, 5.4.2.6, 5.4.2.8
   alpha-D-glucose 6-phosphate(2-) ⇌ alpha-D-glucose 1-phosphate(2-)  (intracellular)
   Genes: Mex_1p3093 or Mex_1p4513 or MetaCyc_GBY6_2936_MONOMER or MetaCyc_GBY6_4258_MONOMER

2. UTP:alpha-D-glucose-1-phosphate uridylyltransferase, EC 2.7.7.9
   H(+) + diphosphate(3-) + UDP-D-glucose(2-) ⇌ H(+) + UTP (3-) + alpha-D-glucose 1-phosphate(2-)  (intracellular)
   Genes: Mex_1p3486 or MetaCyc_GBY6_3322_MONOMER

3. UDP-glucose:alpha-D-galactose-1-phosphate uridylyltransferase, EC 2.7.7.12
   alpha-D-galactose 1-phosphate(2-) + UDP-D-glucose(2-) ⇌ alpha-D-glucose 1-phosphate(2-) + UDP-alpha-D-galactose  (intracellular)

4. UDP-glucose 4-epimerase, EC 5.1.3.2
   UDP-D-glucose(2-) ⇌ UDP-alpha-D-galactose  (intracellular)
   Genes: Mex_1p0148 or Mex_1p2016 or Mex_1p3485 or Mex_1p5070 or MetaCyc_GBY6_143_MONOMER or MetaCyc_GBY6_1903_MONOMER or MetaCyc_GBY6_3321_MONOMER or MetaCyc_GBY6_4796_MONOMER

5. UDP-D-galactopyranose furanomutase, EC 5.4.99.9
   UDP-alpha-D-galactose ⇌ UDP-alpha-D-galactofuranose  (intracellular)

6. ATP:alpha-D-glucose 6-phosphotransferase, EC 2.7.1.1, 2.7.1.2
   H(+) + alpha-D-glucose 6-phosphate(2-) + ADP ⇌ ATP + alpha-D-glucose  (intracellular)
   Genes: Mex_1p4840

7. alpha-D-Glucose 6-phosphate phosphohydrolase, EC 3.1.3.9
   H2O + alpha-D-glucose 6-phosphate(2-) ⇌ phosphate + alpha-D-glucose  (intracellular)
   Genes: Mex_1p4840

8. N-acetyl-D-galactosamine 6-phosphate amidohydrolase, EC 3.5.1.25
   H2O + N-acetyl-D-galactosamine 6-phosphate ⇌ acetate + D-galactosamine 6-phosphate  (intracellular)
   Genes: MetaCyc_GBY6_4465_MONOMER

Genes: Mex_1p3093, Mex_1p4513, MetaCyc_GBY6_2936_MONOMER, MetaCyc_GBY6_4258_MONOMER, Mex_1p4840, Mex_1p3486, MetaCyc_GBY6_3322_MONOMER, Mex_1p0148, Mex_1p2016, Mex_1p3485, Mex_1p5070, MetaCyc_GBY6_143_MONOMER, MetaCyc_GBY6_1903_MONOMER, MetaCyc_GBY6_3321_MONOMER, MetaCyc_GBY6_4796_MONOMER, MetaCyc_GBY6_4465_MONOMER